One subsystem of EMBL GEMs Novosphingobium rosa NBRC 15208, a genome-scale metabolic model of Novosphingobium rosa NBRC 15208: 3 reactions and 6 genes.
The model file names no subsystems; reactions are grouped by the subsystem or pathway that their identifiers have in BiGG, VMH, KEGG or MetaCyc, so a group may be only a fragment of its pathway.

- ATP + N2-Formyl-N1-(5-phospho-D-ribosyl)glycinamide + L-Glutamine + H2O -> ADP + 2-(Formamido)-N1-(5-phospho-D-ribosyl)acetamidine + L-Glutamate + 2 H+ + Phosphate in the cytosol. Phosphoribosylformylglycinamidine synthase (EC 6.3.5.3), encoded by WP_068081462.1 and WP_068081464.1 and WP_068081689.1.
- ATP + 2-(Formamido)-N1-(5-phospho-D-ribosyl)acetamidine -> ADP + 5-amino-1-(5-phospho-D-ribosyl)imidazole + H+ + Phosphate in the cytosol. Phosphoribosylaminoimidazole synthetase (EC 6.3.3.1), encoded by WP_068081416.1.
- 2 H2O + O2 + Urate -> Allantoin + CO2 + Hydrogen peroxide in the cytosol. Uricase (EC 1.7.3.3), encoded by WP_068090136.1 or WP_068090140.1.

Subsystem: Nucleotides and nucleic acids